Organism: Rhizobium rhizogenes K84. Proteins placed by automatic annotation (unreviewed entries).

Sub-pathway: malonyl-CoA from acetyl-CoA
Step 1 of 1: biotin carboxylase (EC 6.3.4.14). Genes: Arad_1925 (B9JDP2), Arad_7474 (B9JN35)
  N(6)-biotinyl-L-lysyl-[protein] + hydrogencarbonate + ATP = N(6)-carboxybiotinyl-L-lysyl-[protein] + ADP + phosphate + H(+) [RHEA:13501]

Pathway: malonyl-CoA biosynthesis (lipid metabolism) in Rhizobium rhizogenes K84.
